Organism: Caenimonas sedimenti. Proteins placed by automatic annotation (unreviewed entries).

Other members. Genes: FN976_24695 (A0A562ZHN3)

Pathway: osmoregulated periplasmic glucan (OPG) biosynthesis (glycan metabolism) in Caenimonas sedimenti.
